MapMan bin: Solute transport > channels > AMT family > ammonium transporter (AMT1)
Species: Digitaria exilis
Database: MapMan bin assignment (PLAZA 5.0)
Identifier: 24.3.4.1
Parent bin: Solute transport > channels > AMT family

Genes assigned to this bin (1):
- Dexi1B01G0019340
